MapMan bin: DNA damage response > nucleotide excision repair (NER) > transcription-coupled nucleotide excision repair (TC-NER) > DNA repair factor (UVSSA)
Species: Zoysia japonica ssp. nagirizaki
Database: MapMan bin assignment (PLAZA 5.0)
Identifier: 14.6.2.4
Parent bin: DNA damage response > nucleotide excision repair (NER) > transcription-coupled nucleotide excision repair (TC-NER)

Genes assigned to this bin (1):
- Zjn_sc00092.1.g00090.1.am.mk
